# Glycolysis / Gluconeogenesis - Candidatus Lucifugimonas marina
KEGG pathway lmaj00010
Organism: Candidatus Lucifugimonas marina (Prokaryotes > Bacteria > Chloroflexota > Lucifugimonas)
Projected from a reference pathway through KEGG orthologs, so not all of it need apply to this organism.
Only part of this genome's gene assignments is listed here.
Class: Metabolism > Carbohydrate metabolism

## Glycolysis, core module involving three-carbon compounds (module M00002, complete in this genome)
1) Glycerone phosphate <=> D-Glyceraldehyde 3-phosphate. Reaction R01015.
2) D-Glyceraldehyde 3-phosphate <=> 3-Phospho-D-glyceroyl phosphate. D-Glyceraldehyde 3-phosphate + Orthophosphate + NAD+ <=> 3-Phospho-D-glyceroyl phosphate + NADH + H+ (R01061, EC 1.2.1.12). Catalysed by glyceraldehyde 3-phosphate dehydrogenase (phosphorylating): gap (GKN94_11045).
3) 3-Phospho-D-glyceroyl phosphate <=> 3-Phospho-D-glycerate. ATP + 3-Phospho-D-glycerate <=> ADP + 3-Phospho-D-glyceroyl phosphate (R01512, EC 2.7.2.3). Catalysed by phosphoglycerate kinase: pgk (GKN94_06595).
4) 3-Phospho-D-glycerate <=> 2-Phospho-D-glycerate. 2-Phospho-D-glycerate <=> 3-Phospho-D-glycerate (R01518, EC 5.4.2.11). Catalysed by 2,3-bisphosphoglycerate-dependent phosphoglycerate mutase: GKN94_03030.
5) 2-Phospho-D-glycerate <=> Phosphoenolpyruvate. Reaction R00658.
6) Phosphoenolpyruvate => Pyruvate. ATP + Pyruvate <=> ADP + Phosphoenolpyruvate (R00200, EC 2.7.1.40). Catalysed by pyruvate kinase: pyk (GKN94_09640).

## Further reactions
* D-Fructose 6-phosphate => D-Fructose 1,6-bisphosphate. ATP + D-Fructose 6-phosphate <=> ADP + D-Fructose 1,6-bisphosphate (R00756, EC 2.7.1.11). Catalysed by ATP-dependent phosphofructokinase / diphosphate-dependent phosphofructokinase: GKN94_04715.
* Pyruvate <=> Acetyl-CoA. 2 Reduced ferredoxin + Acetyl-CoA + CO2 + 2 H+ <=> 2 Oxidized ferredoxin + Pyruvate + CoA (R01196, EC 1.2.7.1). Catalysed by pyruvate ferredoxin oxidoreductase alpha subunit: porA (GKN94_01210).
* Pyruvate + Thiamin diphosphate => 2-(alpha-Hydroxyethyl)thiamine diphosphate. Pyruvate + Thiamin diphosphate <=> 2-(alpha-Hydroxyethyl)thiamine diphosphate + CO2 (R00014, EC 1.2.4.1). Catalysed by pyruvate dehydrogenase E1 component subunit alpha: pdhA (GKN94_05215).
* 2-(alpha-Hydroxyethyl)thiamine diphosphate + Enzyme N6-(lipoyl)lysine <=> [Dihydrolipoyllysine-residue acetyltransferase] S-acetyldihydrolipoyllysine + Thiamin diphosphate (R03270, EC 1.2.4.1). Catalysed by pyruvate dehydrogenase E1 component subunit alpha: pdhA.
* [Dihydrolipoyllysine-residue acetyltransferase] S-acetyldihydrolipoyllysine <=> Acetyl-CoA + Enzyme N6-(dihydrolipoyl)lysine. Acetyl-CoA + Enzyme N6-(dihydrolipoyl)lysine <=> CoA + [Dihydrolipoyllysine-residue acetyltransferase] S-acetyldihydrolipoyllysine (R02569, EC 2.3.1.12). Catalysed by pyruvate dehydrogenase E2 component (dihydrolipoyllysine-residue acetyltransferase): GKN94_05230.
* Enzyme N6-(dihydrolipoyl)lysine <=> Enzyme N6-(lipoyl)lysine. Enzyme N6-(dihydrolipoyl)lysine + NAD+ <=> Enzyme N6-(lipoyl)lysine + NADH + H+ (R07618, EC 1.8.1.4). Catalysed by dihydrolipoyl dehydrogenase: lpdA (GKN94_13955).
* alpha-D-Glucose <=> beta-D-Glucose (R01602, EC 5.1.3.3). Catalysed by aldose 1-epimerase: GKN94_13630.
* D-Fructose 6-phosphate <=> D-Fructose 1,6-bisphosphate. Diphosphate + D-Fructose 6-phosphate <=> Orthophosphate + D-Fructose 1,6-bisphosphate (R00764, EC 2.7.1.90). Catalysed by ATP-dependent phosphofructokinase / diphosphate-dependent phosphofructokinase: GKN94_04715.
* Acetate => Acetyl-CoA. ATP + Acetate + CoA <=> AMP + Diphosphate + Acetyl-CoA (R00235, EC 6.2.1.1). Catalysed by acetyl-CoA synthetase: acs (GKN94_13520).

## Modules complete in this genome
* Glycolysis, core module involving three-carbon compounds (M00002)
* Glycolysis (Embden-Meyerhof pathway), glucose => pyruvate (M00001)
